L-valine biosynthesis in Motilimonas pumila

Class: Amino-acid biosynthesis. Proteins placed by automatic annotation (unreviewed entries).

Sub-pathway: L-valine from pyruvate
Step 1 of 4: acetolactate synthase (EC 2.2.1.6). Genes: D1Z90_10585 (A0A418YEI6), D1Z90_10590 (A0A418YEU6), D1Z90_09465 (A0A418YF89), ilvB (D1Z90_09460, A0A418YF93), D1Z90_06060 (A0A418YHS9)
  2 pyruvate + H(+) = (2S)-2-acetolactate + CO2 [RHEA:25249]
Step 2 of 4: ketol-acid reductoisomerase (NADP(+)) (EC 1.1.1.86); ketol-acid reductoisomerase [NAD(P)(+)] (EC 1.1.1.383). Genes: ilvC (D1Z90_03880, A0A418YIZ1)
  (2R)-2,3-dihydroxy-3-methylbutanoate + NADP(+) = (2S)-2-acetolactate + NADPH + H(+) [RHEA:22068]
  (2R,3R)-2,3-dihydroxy-3-methylpentanoate + NADP(+) = (S)-2-ethyl-2-hydroxy-3-oxobutanoate + NADPH + H(+) [RHEA:13493]
Step 3 of 4: dihydroxy-acid dehydratase (EC 4.2.1.9). Genes: ilvD (D1Z90_06050, A0A418YHI2)
  (2R,3R)-2,3-dihydroxy-3-methylpentanoate = (S)-3-methyl-2-oxopentanoate + H2O [RHEA:27694]
  (2R)-2,3-dihydroxy-3-methylbutanoate = 3-methyl-2-oxobutanoate + H2O [RHEA:24809]
Step 4 of 4: branched-chain-amino-acid transaminase (EC 2.6.1.42). Genes: D1Z90_16720 (A0A418YB29)
  L-valine + 2-oxoglutarate = 3-methyl-2-oxobutanoate + L-glutamate [RHEA:24813]
  L-leucine + 2-oxoglutarate = 4-methyl-2-oxopentanoate + L-glutamate [RHEA:18321]
  L-isoleucine + 2-oxoglutarate = (S)-3-methyl-2-oxopentanoate + L-glutamate [RHEA:24801]
